One subsystem of Gut microbiome atlas model msp_0067, a genome-scale metabolic model of Prevotella sp. 109 & CAG:255 (metagenomic species pangenome msp_0067): 6 reactions.
The model file names no subsystems; reactions are grouped by the subsystem or pathway that their identifiers have in BiGG, VMH, KEGG or MetaCyc, so a group may be only a fragment of its pathway.

1. myo-Inositol 1-phosphate phosphahydrolase, EC 3.1.3.25
   H2O + Inositol 1-phosphate → Phosphate + H+ + L-Inositol  (cytosol)

2. myo-Inositol 4-phosphate phosphahydrolase, EC 3.1.3.25
   H2O + Inositol 4-phosphate → Phosphate + H+ + L-Inositol  (cytosol)

3. myo-Inositol-hexakisphosphate 3-phosphohydrolase, EC 3.1.3.8, 3.1.3.62
   H2O + Phytate → Phosphate + H+ + Inositol 1,2,4,5,6-pentakisphosphate  (cytosol)

4. D-myo-Inositol 1,3,4,5-tetrakisphosphate 3-phosphohydrolase, EC 3.1.3.62
   H2O + Inositol 1,3,4,5-tetrakisphosphate → Phosphate + H+ + Ins(1,4,5)P3  (cytosol)

5. ATP:1-Phosphatidyl-1D-myo-inositol 4-phosphotransferase, EC 2.7.1.67
   ATP + 1-Phosphatidyl-myo-inositol → ADP + Phosphatidylinositol 4-phosphate  (cytosol)

6. Phosphatidyl-myo-inositol-4,5-bisphosphate 4-phosphohydrolase, EC 3.1.3.36
   H2O + Phosphatidylinositol-4,5-bisphosphate → Phosphate + H+ + Phosphatidylinositol 4-phosphate  (cytosol)

Subsystem: Inositol phosphate metabolism